Lanosterol biosynthesis in Gambusia affinis

Class: Terpene metabolism. Proteins placed by automatic annotation (unreviewed entries).

Sub-pathway: lanosterol from farnesyl diphosphate
Step 1 of 3: squalene synthase (EC 2.5.1.21). Genes: CCH79_00000345 (A0A315W6P5)
  2 (2E,6E)-farnesyl diphosphate + NADH + H(+) = squalene + 2 diphosphate + NAD(+) [RHEA:32299]
  2 (2E,6E)-farnesyl diphosphate + NADPH + H(+) = squalene + 2 diphosphate + NADP(+) [RHEA:32295]
  2 (2E,6E)-farnesyl diphosphate = presqualene diphosphate + diphosphate [RHEA:22672]
  presqualene diphosphate + NADH + H(+) = squalene + diphosphate + NAD(+) [RHEA:22228]
  presqualene diphosphate + NADPH + H(+) = squalene + diphosphate + NADP(+) [RHEA:22232]
Step 2 of 3: squalene monooxygenase (EC 1.14.14.17). Genes: CCH79_00012003 (A0A315WSR9)
  squalene + reduced [NADPH--hemoprotein reductase] + O2 = (S)-2,3-epoxysqualene + oxidized [NADPH--hemoprotein reductase] + H2O + H(+) [RHEA:25282]
